Organism: Citrus clementina
Source: MapMan bin assignment (PLAZA 5.0)

Genes assigned to this bin (1):
- LOC18045179 (uncharacterized LOC18045179)

MapMan bin: Cell wall organisation > cutin and suberin > biosynthesis regulation > regulatory protein (CFL)
Identifier: 21.9.3.2
Parent bin: Cell wall organisation > cutin and suberin > biosynthesis regulation
